L-isoleucine biosynthesis in Microbacterium enclense

Class: Amino-acid biosynthesis. Proteins placed by automatic annotation (unreviewed entries).

Sub-pathway: L-isoleucine from 2-oxobutanoate
Step 1 of 4: acetolactate synthase (EC 2.2.1.6). Genes: SAMN05216418_1126 (A0A1G6HF11), SAMN05216418_1125 (A0A1G6HFD3)
  2 pyruvate + H(+) = (2S)-2-acetolactate + CO2 [RHEA:25249]
Step 2 of 4: ketol-acid reductoisomerase (NADP(+)) (EC 1.1.1.86); ketol-acid reductoisomerase [NAD(P)(+)] (EC 1.1.1.383). Genes: ilvC (SAMN05216418_1127, A0A1G6HF20)
  (2R)-2,3-dihydroxy-3-methylbutanoate + NADP(+) = (2S)-2-acetolactate + NADPH + H(+) [RHEA:22068]
  (2R,3R)-2,3-dihydroxy-3-methylpentanoate + NADP(+) = (S)-2-ethyl-2-hydroxy-3-oxobutanoate + NADPH + H(+) [RHEA:13493]
Step 3 of 4: dihydroxy-acid dehydratase (EC 4.2.1.9). Genes: ilvD (SAMN05216418_1124, A0A1G6HFC5)
  (2R,3R)-2,3-dihydroxy-3-methylpentanoate = (S)-3-methyl-2-oxopentanoate + H2O [RHEA:27694]
  (2R)-2,3-dihydroxy-3-methylbutanoate = 3-methyl-2-oxobutanoate + H2O [RHEA:24809]
Step 4 of 4: branched-chain-amino-acid transaminase (EC 2.6.1.42). Genes: SAMN05216418_1134 (A0A1G6HGA4)
  L-leucine + 2-oxoglutarate = 4-methyl-2-oxopentanoate + L-glutamate [RHEA:18321]
  L-valine + 2-oxoglutarate = 3-methyl-2-oxobutanoate + L-glutamate [RHEA:24813]
  L-isoleucine + 2-oxoglutarate = (S)-3-methyl-2-oxopentanoate + L-glutamate [RHEA:24801]

Not placed at a step:
Other members. Genes: SAMN05216418_0942 (A0A1G6H922)
